Organism: Alcaligenes pakistanensis. Proteins placed by automatic annotation (unreviewed entries).

Sub-pathway: L-kynurenine from L-tryptophan
Step 1 of 2: tryptophan 2,3-dioxygenase (EC 1.13.11.11). Genes: kynA (GCM10010096_23820, A0A8H9IK32)
  L-tryptophan + O2 = N-formyl-L-kynurenine [RHEA:24536]

Pathway: L-tryptophan degradation via kynurenine pathway (amino-acid degradation) in Alcaligenes pakistanensis.
